L-isoleucine biosynthesis in Candidatus Nitrososphaera evergladensis SR1

Class: Amino-acid biosynthesis. Proteins placed by automatic annotation (unreviewed entries).

Sub-pathway: L-isoleucine from 2-oxobutanoate
Step 1 of 4: acetolactate synthase (EC 2.2.1.6). Genes: NTE_02177 (A0A075MRU9), NTE_02178 (A0A075MU37)
  2 pyruvate + H(+) = (2S)-2-acetolactate + CO2 [RHEA:25249]
Step 2 of 4: ketol-acid reductoisomerase (NADP(+)) (EC 1.1.1.86); ketol-acid reductoisomerase [NAD(P)(+)] (EC 1.1.1.383); ketol-acid reductoisomerase (NAD(+)) (EC 1.1.1.382). Genes: ilvC (NTE_01112, A0A075MPZ8)
  (2R)-2,3-dihydroxy-3-methylbutanoate + NADP(+) = (2S)-2-acetolactate + NADPH + H(+) [RHEA:22068]
  (2R,3R)-2,3-dihydroxy-3-methylpentanoate + NADP(+) = (S)-2-ethyl-2-hydroxy-3-oxobutanoate + NADPH + H(+) [RHEA:13493]
  (2R)-2,3-dihydroxy-3-methylbutanoate + NAD(+) = (2S)-2-acetolactate + NADH + H(+) [RHEA:30627]
Step 3 of 4: dihydroxy-acid dehydratase (EC 4.2.1.9). Genes: ilvD (NTE_01783, A0A075MX34)
  (2R,3R)-2,3-dihydroxy-3-methylpentanoate = (S)-3-methyl-2-oxopentanoate + H2O [RHEA:27694]
  (2R)-2,3-dihydroxy-3-methylbutanoate = 3-methyl-2-oxobutanoate + H2O [RHEA:24809]
Step 4 of 4: branched-chain-amino-acid transaminase (EC 2.6.1.42). Genes: ilvE (NTE_02306, A0A075MYL9)
  L-leucine + 2-oxoglutarate = 4-methyl-2-oxopentanoate + L-glutamate [RHEA:18321]
  L-valine + 2-oxoglutarate = 3-methyl-2-oxobutanoate + L-glutamate [RHEA:24813]
  L-isoleucine + 2-oxoglutarate = (S)-3-methyl-2-oxopentanoate + L-glutamate [RHEA:24801]
Step 4 of 4: branched-chain-amino-acid transaminase (EC 2.6.1.42). Genes: ilvE (NTE_00018, A0A075MMN7)
  L-isoleucine + 2-oxoglutarate = (S)-3-methyl-2-oxopentanoate + L-glutamate [RHEA:24801]
  L-valine + 2-oxoglutarate = 3-methyl-2-oxobutanoate + L-glutamate [RHEA:24813]
  L-leucine + 2-oxoglutarate = 4-methyl-2-oxopentanoate + L-glutamate [RHEA:18321]
